Organism: Helianthus annuus
Source: MapMan bin assignment (PLAZA 5.0)

Genes assigned to this bin (1):
- HanXRQChr12g0378221

MapMan bin: Multi-process regulation > phosphatidylinositol and inositol phosphate system > degradation > inositol-phosphate monophosphatase (IMPL)
Identifier: 27.5.2.2
Parent bin: Multi-process regulation > phosphatidylinositol and inositol phosphate system > degradation
